Pyrimidine biosynthesis in Psychromonas ingrahamii 37

Genome GCF_000015285.1 (Gammaproteobacteria); 9 of 10 orthologous groups present.

- PyrB, Asparta (COG0540; Hte carbamoyltransferase, catalytic subunit): PING_RS17000 (WP_011771533.1, 311 aa)
- PyrC, Dihydroorotase (COG0418; EC 3.5.2.3): PING_RS11825 (WP_011770595.1, 343 aa)
- PyrD, Dihydroorotate dehydrogenase (COG0167; EC 1.3.5.2): PING_RS11850 (WP_011770600.1, 336 aa)
- PyrE, Orotate phosphoribosyltransferase (COG0461; EC 2.4.2.10): PING_RS17975 (WP_011771713.1, 213 aa)
- PyrF, Orotidine-5'-phosphate decarboxylase (COG0284; EC 4.1.1.23): PING_RS15505 (WP_011771265.1, 234 aa)
- Adk, Adenylate kinase (COG0563; EC 2.7.4.3): PING_RS05105 (WP_011769361.1, 214 aa)
- PyrH, Uridylate kinase (COG0528; EC 2.7.4.22): PING_RS15320 (WP_011771230.1, 249 aa)
- Ndk, Nucleoside diphosphate kinase (COG0105; EC 2.7.4.6): PING_RS17155 (WP_011771565.1, 144 aa)
- PyrG, CTP synthase (UTP-ammonia lyase) (COG0504; EC 6.3.4.2): PING_RS03510 (WP_011769080.1, 545 aa)
Not found in this genome: AllB (COG0044)
